Toll and Imd signaling pathway - Callithrix jacchus (white-tufted-ear marmoset)
KEGG pathway cjc04624
Organism: Callithrix jacchus (white-tufted-ear marmoset) (Eukaryotes > Animals > Mammals > Primates)
The steps and any description are KEGG's general ones. This genome's genes are matched to them by orthology.
Class: Organismal Systems > Immune system

Insects, such as Drosophila, have evolved complex mechanisms to combat microbial infection. TOLL and IMD pathways are responsible for the immune response that functions through the production of antimicrobial peptides (AMPs). The TOLL pathway mainly detects fungi, Gram-positive bacteria and virulence factors (proteases et al.). Activation of the TOLL pathway results in degradation of Cactus and localization of Dorsal and Dif to the nucleus. On the other hand, the IMD pathway responses to Gram-negative bacteria and leads to the activation of Relish. Dorsal, Dif and Relish induce the transcriptional up-regulation of AMPs in the nucleus.

Interactions and regulation (reference wiring, genes placed by orthology):
- Key: -> activation, -| inhibition, => induced expression, =| repressed expression, --- binding, -+- dissociation, ..> indirect effect, -/- lost interaction, ... state change.
- IRAK4 --- MYD88; IRAK1
- IRAK1 phosphorylates NFKBIA
- NFKBIA --- REL
- BTRC/FBXW11 -> NFKBIA (ubiquitination)
- DUOX2/DUOX1 -> Hydrogen peroxide
- MAP3K4 -> MAP2K3 (phosphorylation)
- MAP2K3 -> MAPK11 group (MAPK11, MAPK12, MAPK14, MAPK13) (phosphorylation)
- MAPK11 group -> ATF2 (phosphorylation)
- UBE2D2 group (UBE2D2, UBE2D4, UBE2D3, UBE2D1) --- UBE2V2/UBE2V1; BIRC2/BIRC3
- UBE2V2/UBE2V1 --- 100387756 [UBE2N] group (100387756 [UBE2N], 100390645 [UBE2N], 100403816 [UBE2N], 100406125 [UBE2N], 100408925 [UBE2N], 100409667 [UBE2N], 100409993 [UBE2N], 100414824 [UBE2N], 118149254 [UBE2N])
- BIRC2/BIRC3 --- 100387756 [UBE2N] group
- BIRC2/BIRC3 --- CASP8 (ubiquitination)
- CASP8 --- FADD
- MAP3K7 -> MAP2K7 (phosphorylation)
- MAP3K7 --- TAB2
- MAP2K7 -> MAPK9/MAPK10/MAPK8 (phosphorylation)
- IKBKB -> NFKB1 (phosphorylation)
- FAF1 -| NFKB1

Genes:
- PGLYRP1 (100403183): peptidoglycan recognition protein [K01446]
- PGLYRP2 (100409713): peptidoglycan recognition protein [K01446]
- PGLYRP3 (100415069): peptidoglycan recognition protein [K01446]
- PGLYRP4 (100415436): peptidoglycan recognition protein [K01446]
- FADD (100410616): FAS-associated death domain protein [K02373]
- NFKB1 (100415321): nuclear factor NF-kappa-B p105 subunit isoform X1 [K02580]
- BTRC (100389218): F-box/WD repeat-containing protein 1A isoform X1 [K03362]
- FBXW11 (100402300): F-box/WD repeat-containing protein 11 isoform X2 [K03362]
- CASP8 (100395220): caspase-8 isoform X1 [K04398; EC 3.4.22.61]
- TAB2 (100414129): TGF-beta-activated kinase 1 and MAP3K7-binding protein 2 isoform X1 [K04404]
- MAP3K7 (100403175): mitogen-activated protein kinase kinase kinase 7 isoform X1 [K04427; EC 2.7.11.25]
- MAP3K4 (100413660): mitogen-activated protein kinase kinase kinase 4 isoform X3 [K04428; EC 2.7.11.25]
- MAP2K7 (100412930): dual specificity mitogen-activated protein kinase kinase 7 isoform X1 [K04431; EC 2.7.12.2]
- MAP2K3 (100398593): dual specificity mitogen-activated protein kinase kinase 3 isoform X2 [K04432; EC 2.7.12.2]
- MAPK9 (100387686): mitogen-activated protein kinase 9 isoform X1 [K04440; EC 2.7.11.24]
- MAPK10 (100390109): mitogen-activated protein kinase 10 isoform X7 [K04440; EC 2.7.11.24]
- MAPK8 (100392721): mitogen-activated protein kinase 8 isoform X1 [K04440; EC 2.7.11.24]
- MAPK11 (100396611): mitogen-activated protein kinase 11 [K04441; EC 2.7.11.24]
- MAPK12 (100396967): mitogen-activated protein kinase 12 [K04441; EC 2.7.11.24]
- MAPK14 (100404377): mitogen-activated protein kinase 14 isoform X2 [K04441; EC 2.7.11.24]
- MAPK13 (100405093): mitogen-activated protein kinase 13 isoform X1 [K04441; EC 2.7.11.24]
- JUN (100400411): transcription factor Jun [K04448]
- ATF2 (100414156): cyclic AMP-dependent transcription factor ATF-2 [K04450]
- MYD88 (100413151): myeloid differentiation primary response protein MyD88 isoform X1 [K04729]
- IRAK1 (100414273): interleukin-1 receptor-associated kinase 1 isoform X1 [K04730; EC 2.7.11.1]
- IRAK4 (100402978): interleukin-1 receptor-associated kinase 4 isoform X3 [K04733; EC 2.7.11.1]
- NFKBIA (100402266): NF-kappa-B inhibitor alpha [K04734]
- UBE2D2 (100391529): ubiquitin-conjugating enzyme E2 D2 isoform X4 [K06689; EC 2.3.2.23]
- UBE2D4 (100406485): ubiquitin-conjugating enzyme E2 D4 isoform X2 [K06689; EC 2.3.2.23]
- UBE2D3 (100413040): ubiquitin-conjugating enzyme E2 D3 isoform X2 [K06689; EC 2.3.2.23]
- UBE2D1 (100414688): ubiquitin-conjugating enzyme E2 D1 isoform X1 [K06689; EC 2.3.2.23]
- IKBKB (100393096): inhibitor of nuclear factor kappa-B kinase subunit beta isoform X2 [K07209; EC 2.7.11.10]
- REL (100413616): proto-oncogene c-Rel isoform X1 [K09254]
- ANK2 (100398667): ankyrin-2 [K09255]
- 100387756: ubiquitin-conjugating enzyme E2 N-like [K10580; EC 2.3.2.23]
- 100390645: ubiquitin-conjugating enzyme E2 N [K10580; EC 2.3.2.23]
- 100403816: ubiquitin-conjugating enzyme E2 N [K10580; EC 2.3.2.23]
- 100406125: ubiquitin-conjugating enzyme E2 N-like [K10580; EC 2.3.2.23]
- 100408925: ubiquitin-conjugating enzyme E2 N-like [K10580; EC 2.3.2.23]
- 100409667: ubiquitin-conjugating enzyme E2 N-like [K10580; EC 2.3.2.23]
- 100409993: ubiquitin-conjugating enzyme E2 N-like [K10580; EC 2.3.2.23]
- 100414824: ubiquitin-conjugating enzyme E2 N-like [K10580; EC 2.3.2.23]
- 118149254: ubiquitin-conjugating enzyme E2 N-like [K10580; EC 2.3.2.23]
- UBE2V2 (100400349): ubiquitin-conjugating enzyme E2 variant 2 isoform X3 [K10704]
- UBE2V1 (100538344): ubiquitin-conjugating enzyme E2 variant 1 [K10704]
- DUOX2 (100387872): dual oxidase 2 isoform X1 [K13411; EC 1.6.3.1, 1.11.1.-]
- DUOX1 (100406741): dual oxidase 1 isoform X7 [K13411; EC 1.6.3.1, 1.11.1.-]
- BIRC2 (100394418): baculoviral IAP repeat-containing protein 2 isoform X1 [K16060]
- BIRC3 (100399118): baculoviral IAP repeat-containing protein 3 isoform X1 [K16060]
- FAF1 (100395232): FAS-associated factor 1 [K20703]
